One subsystem of Path2Models BMID000000140319, a genome-scale metabolic model of Plasmodium falciparum (isolate 3D7): 3 reactions and 1 gene.
The model assigns no subsystems; reactions are grouped by the KEGG pathway of their KEGG reaction, so a group may be only a fragment of its pathway. Arrows are two-way because the pipeline did not curate directions.

reaction | equation | compartment | EC | gene rule | PMID
delta2-isopentenyl-diphosphate:tRNA isopentenyltransferase | Dimethylallyl diphosphate + polynucleotide ⇌ diphosphate(3-) + tRNA containing 6-isopentenyladenosine | intracellular | 2.5.1.75, 2.5.1.8 | PFL0380c | -
R08079 | H2O + cis-zeatin riboside monophosphate ⇌ cis-zeatin riboside + phosphate | intracellular | - | - | -
R08078 | cis-zeatin riboside monophosphate ⇌ cis-prenyl-tRNA | intracellular | - | - | -

Subsystem: Zeatin biosynthesis